RNA processing > organelle machinery > RNA modification > C-to-U RNA editing > PPR-type RNA editing factor activities > RNA editing factor (PGN)
Cardamine hirsuta, MapMan bin assignment (PLAZA 5.0)

Identifier: 16.11.3.3.4.64
Parent bin: RNA processing > organelle machinery > RNA modification > C-to-U RNA editing > PPR-type RNA editing factor activities

Genes assigned to this bin (1):
- CARHR054950
